Organism: Dufourea novaeangliae. Proteins placed by automatic annotation (unreviewed entries).

Member: alkylglycerone-phosphate synthase (EC 2.5.1.26). Genes: WN55_00724 (A0A154P064)
  a long chain fatty alcohol + a 1-acylglycerone 3-phosphate = a 1-O-alkylglycerone 3-phosphate + a long-chain fatty acid + H(+) [RHEA:36171]

Pathway: ether lipid biosynthesis (glycerolipid metabolism) in Dufourea novaeangliae.
